Organism: Micromonospora nigra. Proteins placed by automatic annotation (unreviewed entries).

Sub-pathway: sirohydrochlorin from precorrin-2
Step 1 of 1: precorrin-2 dehydrogenase (EC 1.3.1.76). Genes: GA0070616_1409 (A0A1C6RLH1)
  precorrin-2 + NAD(+) = sirohydrochlorin + NADH + 2 H(+) [RHEA:15613]

Pathway: siroheme biosynthesis (porphyrin-containing compound metabolism) in Micromonospora nigra.
